Amycolatopsis sp. VS8301801F10

Carbohydrate-active enzymes of this genome, by CAZy family (locus or protein name [GenBank protein]).
Taxonomy ID: 2652442
Lineage: cellular organisms; Bacteria; Bacillati; Actinomycetota; Actinomycetes; Pseudonocardiales; Pseudonocardiaceae; Amycolatopsis; unclassified Amycolatopsis
Glycoside Hydrolases (GH) in 104 proteins; GlycosylTransferases (GT) in 88 proteins; Polysaccharide Lyases (PL) in 4 proteins; Carbohydrate Esterases (CE) in 7 proteins; Auxiliary Activitys (AA) in 3 proteins; Carbohydrate-Binding Modules (CBM) in 32 proteins

GH1 (2): F9C11_12800 [XLR83778.1]; F9C11_06405 [XLR82590.1]
GH2 (7): F9C11_25930 [XLR78347.1]; F9C11_34940 [XLR80060.1]; F9C11_40800 [XLR81163.1]; F9C11_24495 [XLR85736.1]; F9C11_34835 [XLR80040.1]; F9C11_25985 [XLR85748.1]; F9C11_00375 [XLR81475.1]
GH3 (6): F9C11_12865 [XLR83790.1]; F9C11_27245 [XLR78604.1]; F9C11_26080 [XLR78376.1]; F9C11_30440 [XLR79201.1]; F9C11_14320 [XLR84059.1]; F9C11_09515 [XLR85618.1]
GH4 (2): F9C11_31465 [XLR79397.1]; F9C11_01275 [XLR81637.1]
GH8 (1): F9C11_12780 [XLR83774.1]
GH9 (1): F9C11_04735 [XLR82281.1]
GH13 (5): F9C11_25170 (TreY) [XLR78204.1]; F9C11_25195 (TreS) [XLR78208.1]; F9C11_31170 [XLR79342.1]; F9C11_18905 [XLR84918.1]; F9C11_25190 [XLR78207.1]
GH15 (3): F9C11_32445 [XLR79584.1]; F9C11_27500 [XLR85752.1]; F9C11_10125 (OtsB) [XLR83278.1]
GH16+CBM13 (1): F9C11_11435 [XLR83527.1]
GH18 (5): F9C11_35490 [XLR80167.1]; F9C11_37365 [XLR80517.1]; F9C11_34910 [XLR80054.1]; F9C11_40955 [XLR81192.1]; F9C11_01825 [XLR81742.1]
GH18+CBM16 (1): F9C11_27685 [XLR78689.1]
GH18+CBM5 (1): F9C11_18005 [XLR84757.1]
GH18+CBM5+CBM5 (1): F9C11_24815 [XLR78138.1]
GH20 (2): F9C11_12080 [XLR83644.1]; F9C11_24585 (fragment) [XLR78098.1]
GH25 (6): F9C11_08535 [XLR85607.1]; F9C11_27265 [XLR78608.1]; F9C11_28775 [XLR85760.1]; F9C11_12135 [XLR83655.1]; F9C11_08525 [XLR82985.1]; F9C11_23430 [XLR77881.1]
GH27 (1): F9C11_39075 [XLR80834.1]
GH29 (3): F9C11_31175 [XLR79343.1]; F9C11_31340 [XLR79375.1]; F9C11_08165 [XLR82917.1]
GH33 (2): F9C11_34455 [XLR79968.1]; F9C11_18680 [XLR84882.1]
GH35 (1): F9C11_31330 [XLR79373.1]
GH42 (1): F9C11_34450 [XLR79967.1]
GH43 (1): F9C11_21225 [XLR85362.1]
GH46 (1): F9C11_18360 [XLR84825.1]
GH55 (2): F9C11_41520 (fragment) [XLR85866.1]; F9C11_28780 [XLR78892.1]
GH57 (1): F9C11_40790 [XLR81161.1]
GH63 (1): F9C11_26615 [XLR78480.1]
GH64 (1): F9C11_33770 [XLR85798.1]
GH65 (1): F9C11_23195 [XLR77837.1]
GH75 (2): F9C11_03930 [XLR82135.1]; F9C11_17180 [XLR84609.1]
GH76 (1): F9C11_07980 (fragment) [XLR85601.1]
GH77 (1): F9C11_25160 (MalQ) [XLR78202.1]
GH84 (1): F9C11_31335 [XLR79374.1]
GH92 (4): F9C11_41055 [XLR85862.1]; F9C11_41050 [XLR81211.1]; F9C11_33480 [XLR79783.1]; F9C11_33020 [XLR79695.1]
GH92+CBM32 (1): F9C11_27730 [XLR78697.1]
GH93 (1): F9C11_03775 [XLR82107.1]
GH93+CBM13 (1): F9C11_34935 [XLR80059.1]
GH95 (2): F9C11_24945 [XLR78160.1]; F9C11_24940 [XLR78159.1]
GH105 (1): F9C11_07915 [XLR82869.1]
GH114 (1): F9C11_31470 [XLR79398.1]
GH141 (1): F9C11_39080 [XLR80835.1]
GH171 (1): F9C11_09510 [XLR83165.1]
GH184 (2): F9C11_25100 [XLR78190.1]; F9C11_01155 [XLR81617.1]
GHnc (12): F9C11_28320 [XLR78804.1]; F9C11_12400 [XLR83704.1]; F9C11_37285 [XLR80501.1]; F9C11_40870 [XLR85861.1]; F9C11_08295 (fragment) [XLR82943.1]; F9C11_15405 [XLR84269.1]; F9C11_12440 [XLR83711.1]; F9C11_02135 [XLR81800.1]; F9C11_25235 [XLR78215.1]; F9C11_41930 [XLR81375.1]; F9C11_12165 (fragment) [XLR83661.1]; F9C11_00825 [XLR81556.1]
GHnc+CBM50 (2): F9C11_10850 [XLR83418.1]; F9C11_23760 [XLR77945.1]
GT1 (13): F9C11_09360 [XLR83138.1]; F9C11_16065 [XLR84393.1]; F9C11_15970 [XLR85681.1]; F9C11_16005 [XLR84382.1]; F9C11_30545 [XLR79221.1]; F9C11_04650 [XLR82264.1]; F9C11_27975 [XLR78739.1]; F9C11_02365 [XLR81844.1]; F9C11_34475 [XLR79972.1]; F9C11_22050 [XLR85521.1]; F9C11_15885 (fragment) [XLR84360.1]; F9C11_22230 [XLR77653.1]; F9C11_41435 [XLR81284.1]
GT2 (21): F9C11_01935 [XLR81763.1]; F9C11_32060 [XLR79512.1]; F9C11_05715 [XLR82457.1]; F9C11_28370 [XLR78814.1]; F9C11_09080 [XLR83085.1]; F9C11_13475 [XLR83905.1]; F9C11_15820 [XLR84347.1]; F9C11_19515 [XLR85035.1]; F9C11_04905 [XLR82308.1]; F9C11_01960 [XLR81767.1]; F9C11_29385 [XLR79006.1]; F9C11_03100 [XLR85551.1]; F9C11_16190 [XLR84417.1]; F9C11_09065 [XLR83082.1]; F9C11_31990 [XLR79499.1]; F9C11_25050 [XLR78180.1]; F9C11_03855 [XLR82122.1]; F9C11_33270 (MftF) [XLR79741.1]; F9C11_11780 [XLR85642.1]; F9C11_32055 [XLR79511.1]; F9C11_05680 [XLR82450.1]
GT2+GTnc (1): F9C11_01965 [XLR81768.1]
GT4 (24): F9C11_04920 [XLR82311.1]; F9C11_01970 [XLR81769.1]; F9C11_05870 [XLR82488.1]; F9C11_04945 [XLR82316.1]; F9C11_38485 [XLR80725.1]; F9C11_04080 [XLR82163.1]; F9C11_33025 [XLR79696.1]; F9C11_40805 [XLR81164.1]; F9C11_04925 [XLR82312.1]; F9C11_34485 (GlgA) [XLR79974.1]; F9C11_29430 [XLR79015.1]; F9C11_03920 (fragment) [XLR85559.1]; F9C11_04390 (MshA) [XLR82221.1]; F9C11_21005 [XLR85318.1]; F9C11_34595 [XLR79995.1]; F9C11_25475 [XLR85746.1]; F9C11_29405 [XLR79010.1]; F9C11_04085 [XLR82164.1]; F9C11_01955 [XLR81766.1]; F9C11_01950 [XLR85538.1]; F9C11_32065 [XLR79513.1]; F9C11_03880 [XLR82127.1]; F9C11_29415 [XLR79012.1]; F9C11_29395 [XLR79008.1]
GT9 (2): F9C11_31985 [XLR79498.1]; F9C11_32020 [XLR79504.1]
GT20 (1): F9C11_10130 [XLR83279.1]
GT28 (3): F9C11_22985 (MurG) [XLR77797.1]; F9C11_33670 [XLR85797.1]; F9C11_41720 [XLR81338.1]
GT35 (1): F9C11_41015 (GlgP) [XLR81204.1]
GT39 (1): F9C11_12105 [XLR83649.1]
GT51 (5): F9C11_34535 [XLR79984.1]; F9C11_40020 [XLR81014.1]; F9C11_09290 [XLR83124.1]; F9C11_07220 [XLR85590.1]; F9C11_07225 [XLR82743.1]
GT53 (2): F9C11_18045 [XLR84764.1]; F9C11_07920 [XLR82870.1]
GT81 (1): F9C11_01800 [XLR81738.1]
GT87 (4): F9C11_34860 [XLR80045.1]; F9C11_08465 [XLR82973.1]; F9C11_02060 [XLR81787.1]; F9C11_06725 [XLR82651.1]
GT89 (1): F9C11_07275 [XLR82753.1]
GT119 (4): F9C11_22980 (FtsW) [XLR77796.1]; F9C11_26105 (FtsW) [XLR78381.1]; F9C11_06585 [XLR82625.1]; F9C11_11655 (FtsW) [XLR83567.1]
GTnc (1): F9C11_32070 [XLR79514.1]
GTnc+GT4 (1): F9C11_06230 [XLR82556.1]
PL8 (1): F9C11_24995 [XLR78170.1]
PL12 (1): F9C11_03895 [XLR82129.1]
PL31 (1): F9C11_01075 [XLR81602.1]
PL38 (1): F9C11_25265 [XLR78221.1]
CE5 (1): F9C11_22180 [XLR77643.1]
CE9 (2): F9C11_17700 [XLR84704.1]; F9C11_08090 (NagA) [XLR82902.1]
CE14 (4): F9C11_13070 (McA) [XLR83830.1]; F9C11_18290 [XLR84811.1]; F9C11_06130 (McA) [XLR82538.1]; F9C11_13450 (MshB) [XLR83901.1]
AA10 (3): F9C11_16150 [XLR84409.1]; F9C11_31870 [XLR79475.1]; F9C11_33765 [XLR79837.1]
CBM2 (1): F9C11_37385 [XLR80520.1]
CBM5 (1): F9C11_01820 [XLR81741.1]
CBM12 (1): F9C11_00800 [XLR81551.1]
CBM13 (1): F9C11_17855 [XLR84734.1]
CBM16+GH18 (2): F9C11_41295 [XLR81256.1]; F9C11_11910 [XLR83614.1]
CBM32 (3): F9C11_06525 [XLR82614.1]; F9C11_39820 [XLR80977.1]; F9C11_25795 [XLR78321.1]
CBM32+CBM32+GH87 (2): F9C11_31140 [XLR79336.1]; F9C11_31145 [XLR79337.1]
CBM32+GH92+CBMnc (1): F9C11_27740 [XLR78699.1]
CBM35 (1): F9C11_35895 [XLR80238.1]
CBM35+CBM35+GH31 (1): F9C11_09040 [XLR83077.1]
CBM42 (1): F9C11_29750 [XLR79073.1]
CBM42+CBM13 (1): F9C11_17845 [XLR84732.1]
CBM48+GH13 (4): F9C11_25185 (GlgX) [XLR78206.1]; F9C11_25165 (GlgX) [XLR78203.1]; F9C11_25175 (TreZ) [XLR85745.1]; F9C11_25205 (GlgB) [XLR78210.1]
CBMnc (1): F9C11_25270 [XLR78222.1]
CBMnc+CBMnc (1): F9C11_20925 [XLR85713.1]